# Glycolysis / Gluconeogenesis - Sedimentibacter sp. zth1
KEGG pathway sedz00010
Organism: Sedimentibacter sp. zth1 (Prokaryotes > Bacteria > other Bacillota > Sedimentibacter)
Genes are placed on KEGG's reference pathway by orthology. The organism may not use every step.
Class: Metabolism > Carbohydrate metabolism

Glycolysis is the process of converting glucose into pyruvate and generating small amounts of ATP (energy) and NADH (reducing power). It is a central pathway that produces important precursor metabolites: six-carbon compounds of glucose-6P and fructose-6P and three-carbon compounds of glycerone-P, glyceraldehyde-3P, glycerate-3P, phosphoenolpyruvate, and pyruvate. Acetyl-CoA, another important precursor metabolite, is produced by oxidative decarboxylation of pyruvate. When the enzyme genes of this pathway are examined in completely sequenced genomes, the reaction steps of three-carbon compounds from glycerone-P to pyruvate form a conserved core module, which is found in almost all organisms and which sometimes contains operon structures in bacterial genomes. Gluconeogenesis is a synthesis pathway of glucose from noncarbohydrate precursors. It is essentially a reversal of glycolysis with minor variations of alternative paths.

Gluconeogenesis, oxaloacetate => fructose-6P (module M00003, complete in this genome)
Step 1: Oxaloacetate => Phosphoenolpyruvate. GTP + Oxaloacetate <=> GDP + Phosphoenolpyruvate + CO2 (R00431, EC 4.1.1.32). Catalysed by phosphoenolpyruvate carboxykinase (GTP): JYG23_11550. Alternatively: ITP + Oxaloacetate <=> IDP + Phosphoenolpyruvate + CO2 (R00726, EC 4.1.1.32). Catalysed by phosphoenolpyruvate carboxykinase (GTP): JYG23_11550.
Step 2: Phosphoenolpyruvate <=> 2-Phospho-D-glycerate. 2-Phospho-D-glycerate <=> Phosphoenolpyruvate + H2O (R00658, EC 4.2.1.11). Catalysed by enolase 1/2/3: eno (JYG23_01905).
Step 3: 2-Phospho-D-glycerate <=> 3-Phospho-D-glycerate (R01518, EC 5.4.2.12). Catalysed by 2,3-bisphosphoglycerate-independent phosphoglycerate mutase: JYG23_01900.
Step 4: 3-Phospho-D-glycerate <=> 3-Phospho-D-glyceroyl phosphate. ATP + 3-Phospho-D-glycerate <=> ADP + 3-Phospho-D-glyceroyl phosphate (R01512, EC 2.7.2.3). Catalysed by phosphoglycerate kinase: JYG23_01890.
Step 5: 3-Phospho-D-glyceroyl phosphate <=> D-Glyceraldehyde 3-phosphate. D-Glyceraldehyde 3-phosphate + Orthophosphate + NAD+ <=> 3-Phospho-D-glyceroyl phosphate + NADH + H+ (R01061, EC 1.2.1.12). Catalysed by glyceraldehyde 3-phosphate dehydrogenase (phosphorylating): gap (JYG23_01840), gap (JYG23_01885).
Step 6: D-Glyceraldehyde 3-phosphate <=> Glycerone phosphate (R01015, EC 5.3.1.1). Catalysed by triosephosphate isomerase (TIM): JYG23_01895.
Step 7: Glycerone phosphate + D-Glyceraldehyde 3-phosphate <=> D-Fructose 1,6-bisphosphate. D-Fructose 1,6-bisphosphate <=> Glycerone phosphate + D-Glyceraldehyde 3-phosphate (R01068, EC 4.1.2.13). Catalysed by fructose-bisphosphate aldolase, class II: fba (JYG23_08545).
Step 8: D-Fructose 1,6-bisphosphate => D-Fructose 6-phosphate. D-Fructose 1,6-bisphosphate + H2O <=> D-Fructose 6-phosphate + Orthophosphate (R00762, EC 3.1.3.11). Catalysed by fructose-1,6-bisphosphatase II: glpX (JYG23_14315).

Glycolysis (Embden-Meyerhof pathway), glucose => pyruvate (module M00001, partly present)
Step 1: alpha-D-Glucose => alpha-D-Glucose 6-phosphate. Reaction R01786 or R02189 or R09085. No gene is listed for this step.
Step 2: alpha-D-Glucose 6-phosphate <=> D-Fructose 6-phosphate (R13199, EC 5.3.1.9). Catalysed by glucose-6-phosphate isomerase: JYG23_11485.
Step 3: D-Fructose 6-phosphate => D-Fructose 1,6-bisphosphate. ATP + D-Fructose 6-phosphate <=> ADP + D-Fructose 1,6-bisphosphate (R00756, EC 2.7.1.11). Catalysed by 6-phosphofructokinase 1: pfkA (JYG23_07290).
Step 4: D-Fructose 1,6-bisphosphate <=> Glycerone phosphate + D-Glyceraldehyde 3-phosphate. Reaction R01068 (fba), as in step 7 of module M00003.
Step 5: Glycerone phosphate <=> D-Glyceraldehyde 3-phosphate. Reaction R01015 (JYG23_01895), as in step 6 of module M00003.
Step 6: D-Glyceraldehyde 3-phosphate <=> 3-Phospho-D-glyceroyl phosphate. Reaction R01061 (gap), as in step 5 of module M00003.
Step 7: 3-Phospho-D-glyceroyl phosphate <=> 3-Phospho-D-glycerate. Reaction R01512 (JYG23_01890), as in step 4 of module M00003.
Step 8: 3-Phospho-D-glycerate <=> 2-Phospho-D-glycerate. Reaction R01518 (JYG23_01900), as in step 3 of module M00003.
Step 9: 2-Phospho-D-glycerate <=> Phosphoenolpyruvate. Reaction R00658 (eno), as in step 2 of module M00003.
Step 10: Phosphoenolpyruvate => Pyruvate. ATP + Pyruvate <=> ADP + Phosphoenolpyruvate (R00200, EC 2.7.1.40). Catalysed by pyruvate kinase: pyk (JYG23_07285).

Further reactions
Pyruvate <=> Acetyl-CoA. 2 Reduced ferredoxin + Acetyl-CoA + CO2 + 2 H+ <=> 2 Oxidized ferredoxin + Pyruvate + CoA (R01196, EC 1.2.7.1, 1.2.7.11). Catalysed by 2-oxoglutarate/2-oxoacid ferredoxin oxidoreductase subunit alpha: JYG23_01615, JYG23_04915; 2-oxoglutarate/2-oxoacid ferredoxin oxidoreductase subunit beta: JYG23_01620, JYG23_04910; pyruvate-ferredoxin/flavodoxin oxidoreductase: nifJ (JYG23_14290).
alpha-D-Glucose 6-phosphate <=> beta-D-Glucose 6-phosphate (R02739, EC 5.3.1.9). Catalysed by glucose-6-phosphate isomerase: JYG23_11485.
alpha-D-Glucose 6-phosphate <=> beta-D-Fructose 6-phosphate (R02740, EC 5.3.1.9). Catalysed by glucose-6-phosphate isomerase: JYG23_11485.
Pyruvate <=> Phosphoenolpyruvate. ATP + Pyruvate + H2O <=> AMP + Phosphoenolpyruvate + Orthophosphate (R00199, EC 2.7.9.2). Catalysed by pyruvate, water dikinase: JYG23_09900.
Pyruvate <=> Phosphoenolpyruvate. ATP + Pyruvate + Orthophosphate <=> AMP + Phosphoenolpyruvate + Diphosphate (R00206, EC 2.7.9.1). Catalysed by pyruvate, orthophosphate dikinase: JYG23_02575.
Acetaldehyde <=> Acetate. Acetaldehyde + NAD+ + H2O <=> Acetate + NADH + H+ (R00710, EC 1.2.1.3). Catalysed by aldehyde dehydrogenase (NAD+): JYG23_12695.
D-Glucose 1-phosphate <=> alpha-D-Glucose 6-phosphate (R00959, EC 5.4.2.2). Catalysed by phosphoglucomutase: JYG23_11950.

Modules complete in this genome
Glycolysis, core module involving three-carbon compounds (M00002)
Gluconeogenesis, oxaloacetate => fructose-6P (M00003)
Pyruvate oxidation, pyruvate => acetyl-CoA (M00307)
